D-alanine biosynthesis in Prevotella intermedia

Class: Amino-acid biosynthesis. Proteins placed by automatic annotation (unreviewed entries).

Sub-pathway: D-alanine from L-alanine
Step 1 of 1: alanine racemase (EC 5.1.1.1). Genes: D2S45_04050 (A0A424Z9F0)
  L-alanine = D-alanine [RHEA:20249]
